One subsystem of AGORA2 Stenotrophomonas maltophilia ATCC 19867, a genome-scale metabolic model of Stenotrophomonas maltophilia ATCC 19867, version 2.01: 200 reactions and 40 genes (part 1 of 2).

- 2-Acyl-1-(1-Alkenyl)-Sn-Glycero-3-Phosphate + H2O <-> 1-Alkenyl-2-acylglycerol + 2 H+ + phosphate in the cytosol. 2-Acyl-1-(1-alkenyl)-sn-glycero-3-phosphate hydrolase, encoded by otsB [WP_010481547.1].
- 14-methyl-hexa-decanoyl-ACP + CoA <-> acyl carrier protein + fa12coa,Anteiso-C17:0 CoA Anteisoheptadecanoyl-CoA in the cytosol. 14-methyl-hexa-decanoyl-ACP[acyl-carrier-protein] transferase (EC 2.3.1.180), encoded by fabD [G370_RS0104205] or mdcH [G370_RS0103340] or fabD [WP_019659498.1].
- 2-methylbutanoyl-CoA(4-) + acyl carrier protein <-> 2-methylbutanoyl-ACP,2-methylbutyryl-ACP + CoA in the cytosol. 2-methylbutanoyl-CoA[acyl-carrier-protein] transferase (EC 2.3.1.180), encoded by fabD [G370_RS0104205] or fabD [WP_019659498.1] or mdcH [G370_RS0103340].
- 12-methyl-tetra-decanoyl-ACP + CoA <-> acyl carrier protein + fa4coa,Anteiso-C15:0 CoA Anteisopentadecanoyl-CoA in the cytosol. 12-methyl-tetra-decanoyl-ACP[acyl-carrier-protein] transferase (EC 2.3.1.180), encoded by fabD [G370_RS0104205] or mdcH [G370_RS0103340] or fabD [WP_019659498.1].
- acyl carrier protein + isobutyryl-CoA(4-) <-> 2-methylpropionyl-ACP,isobutyryl-ACP + CoA in the cytosol. 2-methylpropionyl-CoA[acyl-carrier-protein] transferase (EC 2.3.1.180), encoded by fabD [G370_RS0104205] or mdcH [G370_RS0103340] or fabD [WP_019659498.1].
- 14-methyl-pentadecanoyl-ACP + CoA <-> acyl carrier protein + fa6coa,Iso-C16:0 CoA Isohexadecanoyl-CoA in the cytosol. 14-methyl-pentadecanoyl-ACP[acyl-carrier-protein] transferase (EC 2.3.1.180), encoded by fabD [WP_019659498.1] or mdcH [G370_RS0103340] or fabD [G370_RS0104205].
- 15-methyl-hexa-decanoyl-ACP + CoA <-> acyl carrier protein + fa11coa, Iso-C17:0 CoA Isoheptadecanoyl-CoA in the cytosol. 15-methyl-hexa-decanoyl-ACP[acyl-carrier-protein] transferase (EC 2.3.1.180), encoded by fabD [G370_RS0104205] or mdcH [G370_RS0103340] or fabD [WP_019659498.1].
- 13-methyl-tetra-decanoyl-ACP + CoA <-> acyl carrier protein + fa3coa,Iso-C15:0 CoA Isopentadecanoyl-CoA in the cytosol. 13-methyl-tetra-decanoyl-ACP[acyl-carrier-protein] transferase (EC 2.3.1.180), encoded by mdcH [G370_RS0103340] or fabD [WP_019659498.1] or fabD [G370_RS0104205].
- 12-methyl-tridecanoyl-ACP + CoA <-> acyl carrier protein + fa1coa,Iso-C14:0 CoA Isotetradecanoyl-CoA in the cytosol. 12-methyl-tridecanoyl-ACP[acyl-carrier-protein] transferase (EC 2.3.1.180), encoded by fabD [G370_RS0104205] or fabD [WP_019659498.1] or mdcH [G370_RS0103340].
- acyl carrier protein + Isovaleryl-CoA <-> 3-methylbutanoyl-ACP,isovaleryl-ACP + CoA in the cytosol. 3-methylbutanoyl-CoA[acyl-carrier-protein] transferase (EC 2.3.1.180), encoded by fabD [G370_RS0104205] or mdcH [G370_RS0103340] or fabD [WP_019659498.1].
- CoA + Palmitoyl-ACP (n-C16:0ACP) <-> acyl carrier protein + Palmitoyl-CoA (n-C16:0CoA) in the cytosol. hexadecanoyl-ACP[acyl-carrier-protein] transferase (EC 2.3.1.180), encoded by fabD [WP_019659498.1] or mdcH [G370_RS0103340] or fabD [G370_RS0104205].
- CoA + Octadecanoyl-ACP (n-C18:0ACP) <-> acyl carrier protein + Stearoyl-CoA (n-C18:0CoA) in the cytosol. stearyl-ACP[acyl-carrier-protein] transferase (EC 2.3.1.180), encoded by mdcH [G370_RS0103340] or fabD [WP_019659498.1] or fabD [G370_RS0104205].
- CoA + Myristoyl-ACP (n-C14:0ACP) <-> acyl carrier protein + Tetradecanoyl-CoA (n-C14:0CoA) in the cytosol. tetradecanoyl-ACP[acyl-carrier-protein] transferase (EC 2.3.1.180), encoded by fabD [G370_RS0104205] or fabD [WP_019659498.1] or mdcH [G370_RS0103340].
- 1-tetradecanoyl-sn-glycerol 3-phosphate + Tetradecanoyl-CoA (n-C14:0CoA) -> CoA + 1,2-ditetradecanoyl-sn-glycerol 3-phosphate in the cytosol. myristoyl-1-acylglycerol-3-phosphate O-acyltransferase (EC 2.3.1.51), encoded by G370_RS0112085 or G370_RS0112085 [WP_010481067.1].
- CTP + H+ + 1,2-ditetradecanoyl-sn-glycerol 3-phosphate -> CDP-1,2-ditetradecanoylglycerol + Diphosphate in the cytosol. CDP-diacylglycerol synthetase (n-C14:0) (EC 2.7.7.41), encoded by G370_RS0102150 or G370_RS0112080 [WP_019660829.1] or G370_RS0112080 or G370_RS0102150 [WP_019659125.1].
- CDP-1,2-ditetradecanoylglycerol + H2O -> CMP + 2 H+ + 1,2-ditetradecanoyl-sn-glycerol 3-phosphate in the cytosol. CDP-Diacylglycerol pyrophostatase (n-C14:0) (EC 3.6.1.26), encoded by G370_RS0108495.
- CDP-1,2-ditetradecanoylglycerol + Glycerol 3-phosphate -> CMP + H+ + Phosphatidylglycerophosphate (ditetradecanoyl, n-C14:0) in the cytosol. Phosphatidylglycerol synthase (n-C14:0) (EC 2.7.8.5), encoded by pgsA [G370_RS0101400] or G370_RS0112105 or pgsA [WP_010486073.1].
- H2O + Phosphatidylglycerophosphate (ditetradecanoyl, n-C14:0) -> Phosphatidylglycerol (ditetradecanoyl, n-C14:0) + phosphate in the cytosol. phosphatidylglycerol phosphate phosphatase (n-C14:0) (EC 3.1.3.27), encoded by G370_RS0104530.
- 2 Phosphatidylglycerol (ditetradecanoyl, n-C14:0) <-> cardiolipin (tetratetradecanoyl, n-C14:0) + Glycerol in the cytosol. myristoyl-cardiolipin synthase (EC 2.7.8.-), encoded by cls [G370_RS0100295] or cls [G370_RS0117410].
- 2 Phosphatidylglycerol (dihexadecanoyl, n-C16:0) <-> cardiolipin (tetrahexadecanoyl, n-C16:0) + Glycerol in the cytosol. palmitoyl-cardiolipin synthase (EC 2.7.8.-), encoded by cls [G370_RS0117410] or cls [G370_RS0100295].
- 2 Phosphatidylglycerol (dioctadecanoyl, n-C18:0) <-> cardiolipin (tetraoctadecanoyl, n-C18:0) + Glycerol in the cytosol. stearoyl-cardiolipin synthase (EC 2.7.8.-), encoded by cls [G370_RS0100295] or cls [G370_RS0117410].
- 2 Phosphatidylglycerol (12-methyl-tetradecanoyl, anteiso-C15) <-> cardiolipin (12-methyl-tetradecanoyl, anteiso-C15) + Glycerol in the cytosol. anteisopentadecanoyl-cardiolipin synthase (EC 2.7.8.-), encoded by cls [G370_RS0100295] or cls [G370_RS0117410].
- 2 Phosphatidylglycerol (14-methyl-hexadecanoyl, anteiso-C17) <-> cardiolipin (14-methyl-hexadecanoyl, anteiso-C17) + Glycerol in the cytosol. anteisoheptadecanoyl-cardiolipin synthase (EC 2.7.8.-), encoded by cls [G370_RS0100295] or cls [G370_RS0117410].
- 2 Phosphatidylglycerol (12-methyltridecanoyl, iso-C14) <-> cardiolipin (12-methyl-tridecanoyl, iso-C14) + Glycerol in the cytosol. isotetradecanoyl-cardiolipin synthase (EC 2.7.8.-), encoded by cls [G370_RS0117410] or cls [G370_RS0100295].
- 2 Phosphatidylglycerol (13-methyltetradecanoyl, iso-C15) <-> cardiolipin (13-methyl-tetradecanoyl, iso-C15) + Glycerol in the cytosol. isopentadecanoyl-cardiolipin synthase (EC 2.7.8.-), encoded by cls [G370_RS0117410] or cls [G370_RS0100295].
- 2 Phosphatidylglycerol (14-methylpentadecanoyl, iso-C16) <-> cardiolipin (14-methyl-pentadecanoyl, iso-C16) + Glycerol in the cytosol. isohexadecanoyl-cardiolipin synthase (EC 2.7.8.-), encoded by cls [G370_RS0100295] or cls [G370_RS0117410].
- 2 Phosphatidylglycerol (15-methyl-hexadecanoyl, iso-C17) <-> cardiolipin (15-methyl-hexadecanoyl, iso-C17) + Glycerol in the cytosol. isoheptadecanoyl-cardiolipin synthase (EC 2.7.8.-), encoded by cls [G370_RS0117410] or cls [G370_RS0100295].
- 2 Phosphatidylglycerol <-> cardiolipin + Glycerol in the cytosol. cardiolipin synthase, encoded by G370_RS0111760 [WP_019660774.1].
- ATP + Glycerol -> ADP + Glycerol 3-phosphate + H+ in the cytosol. Glycerol Kinase (EC 2.7.1.30), encoded by glpK [WP_019660739.1] or glpK [G370_RS0111570].
- Dodecanoyl-ACP (n-C12:0ACP) + Glycerol 3-phosphate -> 1-acyl-sn-glycerol 3-phosphate(2-) + acyl carrier protein in the cytosol. glycerol-3-phosphate acyltransferase (C12:0) (EC 2.3.1.15), encoded by plsB [G370_RS0120495].
- 1-acyl-sn-glycerol 3-phosphate(2-) + Dodecanoyl-ACP (n-C12:0ACP) -> acyl carrier protein + 1,2-didodecanoyl-sn-glycerol 3-phosphate in the cytosol. 1-tetradecanoyl-sn-glycerol 3-phosphate O-acyltransferase (n-C12:0) (EC 2.3.1.51), encoded by G370_RS0112085 [WP_010481067.1] or G370_RS0112085.
- CTP + H+ + 1,2-didodecanoyl-sn-glycerol 3-phosphate -> CDP-1,2-didodecanoylglycerol + Diphosphate in the cytosol. CDP-diacylglycerol synthetase (n-C12:0) (EC 2.7.7.41), encoded by G370_RS0112080 [WP_019660829.1] or G370_RS0112080 or G370_RS0102150 [WP_019659125.1] or G370_RS0102150.
- CDP-1,2-didodecanoylglycerol + H2O -> CMP + 2 H+ + 1,2-didodecanoyl-sn-glycerol 3-phosphate in the cytosol. CDP-Diacylglycerol pyrophostatase (n-C12:0) (EC 3.6.1.26), encoded by G370_RS0108495.
- CDP-1,2-didodecanoylglycerol + Glycerol 3-phosphate -> CMP + H+ + Phosphatidylglycerophosphate (didodecanoyl, n-C12:0) in the cytosol. Phosphatidylglycerol synthase (n-C12:0) (EC 2.7.8.5), encoded by pgsA [G370_RS0101400] or pgsA [WP_010486073.1] or G370_RS0112105.
- H2O + Phosphatidylglycerophosphate (didodecanoyl, n-C12:0) -> Phosphatidylglycerol (didodecanoyl, n-C12:0) + phosphate in the cytosol. phosphatidylglycerol phosphate phosphatase (n-C14:0) (EC 3.1.3.27), encoded by G370_RS0104530.
- CDP-1,2-didodecanoylglycerol + L-serine -> CMP + H+ + phosphatidylserine (didodecanoyl, n-C12:0) in the cytosol. Phosphatidylserine syntase (n-C12:0) (EC 2.7.8.8), encoded by G370_RS0108825 [WP_019660264.1] or pssA [WP_019660986.1] or G370_RS0108825 or pssA [G370_RS0112995].
- H+ + phosphatidylserine (didodecanoyl, n-C12:0) -> CO2 + phosphatidylethanolamine (didodecanoyl, n-C12:0) in the cytosol. Phosphatidylserine decarboxylase (n-C12:0) (EC 4.1.1.65), encoded by asd [G370_RS0110795] or asd [WP_019660607.1].
- 1-acyl-sn-glycerol 3-phosphate(2-) + H2O -> laurate + Glycerol 3-phosphate + H+ in the cytosol. Lysophospholipase L1 (2-acylglycerophosphotidate, n-C12:0) (EC 3.1.1.5), encoded by G370_RS0119415 [WP_019662073.1].
- Glycerol 3-phosphate + Myristoyl-ACP (n-C14:0ACP) -> 1-tetradecanoyl-sn-glycerol 3-phosphate + acyl carrier protein in the cytosol. glycerol-3-phosphate acyltransferase (C14:0) (EC 2.3.1.15), encoded by plsB [G370_RS0120495].
- 1-tetradecanoyl-sn-glycerol 3-phosphate + Myristoyl-ACP (n-C14:0ACP) -> acyl carrier protein + 1,2-ditetradecanoyl-sn-glycerol 3-phosphate in the cytosol. 1-tetradecanoyl-sn-glycerol 3-phosphate O-acyltransferase (n-C14:0) (EC 2.3.1.51), encoded by G370_RS0112085 or G370_RS0112085 [WP_010481067.1].
- 1-tetradecanoyl-sn-glycerol 3-phosphate + H2O -> Glycerol 3-phosphate + H+ + tetradecanoate (n-C14:0) in the cytosol. Lysophospholipase L1 (2-acylglycerophosphotidate, n-C14:0) (EC 3.1.1.5), encoded by G370_RS0119415 [WP_019662073.1].
- Glycerol 3-phosphate + cis-tetradec-7-enoyl-[acyl-carrier protein] (n-C14:1) -> 1-tetradec-7-enoyl-sn-glycerol 3-phosphate + acyl carrier protein in the cytosol. glycerol-3-phosphate acyltransferase (C14:1) (EC 2.3.1.15), encoded by plsB [G370_RS0120495].
- 1-tetradec-7-enoyl-sn-glycerol 3-phosphate + cis-tetradec-7-enoyl-[acyl-carrier protein] (n-C14:1) -> acyl carrier protein + 1,2-ditetradec-7-enoyl-sn-glycerol 3-phosphate in the cytosol. 1-tetradec-7-enoyl-sn-glycerol 3-phosphate O-acyltransferase (n-C14:1) (EC 2.3.1.51), encoded by G370_RS0112085 [WP_010481067.1] or G370_RS0112085.
- CTP + H+ + 1,2-ditetradec-7-enoyl-sn-glycerol 3-phosphate -> CDP-1,2-ditetradec-7-enoylglycerol + Diphosphate in the cytosol. CDP-diacylglycerol synthetase (n-C14:1) (EC 2.7.7.41), encoded by G370_RS0102150 or G370_RS0112080 or G370_RS0102150 [WP_019659125.1] or G370_RS0112080 [WP_019660829.1].
- CDP-1,2-ditetradec-7-enoylglycerol + H2O -> CMP + 2 H+ + 1,2-ditetradec-7-enoyl-sn-glycerol 3-phosphate in the cytosol. CDP-Diacylglycerol pyrophostatase (n-C14:1) (EC 3.6.1.26), encoded by G370_RS0108495.
- CDP-1,2-ditetradec-7-enoylglycerol + Glycerol 3-phosphate -> CMP + H+ + Phosphatidylglycerophosphate (ditetradec-7-enoyl, n-C14:1) in the cytosol. Phosphatidylglycerol synthase (n-C14:1) (EC 2.7.8.5), encoded by pgsA [G370_RS0101400] or G370_RS0112105 or pgsA [WP_010486073.1].
- H2O + Phosphatidylglycerophosphate (ditetradec-7-enoyl, n-C14:1) -> Phosphatidylglycerol (ditetradec-7-enoyl, n-C14:1) + phosphate in the cytosol. phosphatidylglycerol phosphate phosphatase (n-C14:1) (EC 3.1.3.27), encoded by G370_RS0104530.
- CDP-1,2-ditetradec-7-enoylglycerol + L-serine -> CMP + H+ + phosphatidylserine (ditetradec-7-enoyl, n-C14:1) in the cytosol. Phosphatidylserine syntase (n-C14:1) (EC 2.7.8.8), encoded by G370_RS0108825 [WP_019660264.1] or pssA [WP_019660986.1] or G370_RS0108825 or pssA [G370_RS0112995].
- H+ + phosphatidylserine (ditetradec-7-enoyl, n-C14:1) -> CO2 + phosphatidylethanolamine (ditetradec-7-enoyl, n-C14:1) in the cytosol. Phosphatidylserine decarboxylase (n-C14:1) (EC 4.1.1.65), encoded by asd [G370_RS0110795] or asd [WP_019660607.1].
- 1-tetradec-7-enoyl-sn-glycerol 3-phosphate + H2O -> Glycerol 3-phosphate + H+ + tetradecenoate (n-C14:1) in the cytosol. Lysophospholipase L1 (2-acylglycerophosphotidate, n-C14:1) (EC 3.1.1.5), encoded by G370_RS0119415 [WP_019662073.1].
- Glycerol 3-phosphate + Palmitoyl-ACP (n-C16:0ACP) -> 1-hexadecanoyl-sn-glycerol 3-phosphate + acyl carrier protein in the cytosol. glycerol-3-phosphate acyltransferase (C16:0) (EC 2.3.1.15), encoded by plsB [G370_RS0120495].
- 1-hexadecanoyl-sn-glycerol 3-phosphate + Palmitoyl-CoA (n-C16:0CoA) -> CoA + 1,2-dihexadecanoyl-sn-glycerol 3-phosphate in the cytosol. palmitoyl-1-acylglycerol-3-phosphate O-acyltransferase (EC 2.3.1.51), encoded by G370_RS0112085 [WP_010481067.1] or G370_RS0112085.
- CTP + H+ + 1,2-dihexadecanoyl-sn-glycerol 3-phosphate -> CDP-1,2-dihexadecanoylglycerol + Diphosphate in the cytosol. CDP-diacylglycerol synthetase (n-C16:0) (EC 2.7.7.41), encoded by G370_RS0112080 [WP_019660829.1] or G370_RS0112080 or G370_RS0102150 [WP_019659125.1] or G370_RS0102150.
- CDP-1,2-dihexadecanoylglycerol + H2O -> CMP + 2 H+ + 1,2-dihexadecanoyl-sn-glycerol 3-phosphate in the cytosol. CDP-Diacylglycerol pyrophostatase (n-C16:0) (EC 3.6.1.26), encoded by G370_RS0108495.
- CDP-1,2-dihexadecanoylglycerol + Glycerol 3-phosphate -> CMP + H+ + Phosphatidylglycerophosphate (dihexadecanoyl, n-C16:0) in the cytosol. Phosphatidylglycerol synthase (n-C16:0) (EC 2.7.8.5), encoded by pgsA [WP_010486073.1] or G370_RS0112105 or pgsA [G370_RS0101400].
- H2O + Phosphatidylglycerophosphate (dihexadecanoyl, n-C16:0) -> Phosphatidylglycerol (dihexadecanoyl, n-C16:0) + phosphate in the cytosol. phosphatidylglycerol phosphate phosphatase (n-C16:0) (EC 3.1.3.27), encoded by G370_RS0104530.
- CDP-1,2-dihexadecanoylglycerol + L-serine -> CMP + H+ + phosphatidylserine (dihexadecanoyl, n-C16:0) in the cytosol. Phosphatidylserine syntase (n-C16:0) (EC 2.7.8.8), encoded by G370_RS0108825 [WP_019660264.1] or pssA [WP_019660986.1] or pssA [G370_RS0112995] or G370_RS0108825.
- H+ + phosphatidylserine (dihexadecanoyl, n-C16:0) -> CO2 + phosphatidylethanolamine (dihexadecanoyl, n-C16:0) in the cytosol. Phosphatidylserine decarboxylase (n-C16:0) (EC 4.1.1.65), encoded by asd [WP_019660607.1] or asd [G370_RS0110795].
- 1-hexadecanoyl-sn-glycerol 3-phosphate + Palmitoyl-ACP (n-C16:0ACP) -> acyl carrier protein + 1,2-dihexadecanoyl-sn-glycerol 3-phosphate in the cytosol. 1-hexadecanoyl-sn-glycerol 3-phosphate O-acyltransferase (n-C16:0) (EC 2.3.1.51), encoded by G370_RS0112085 or G370_RS0112085 [WP_010481067.1].
- 1-hexadecanoyl-sn-glycerol 3-phosphate + H2O -> Glycerol 3-phosphate + H+ + Hexadecanoate (n-C16:0) in the cytosol. Lysophospholipase L1 (2-acylglycerophosphotidate, n-C16:0) (EC 3.1.1.5), encoded by G370_RS0119415 [WP_019662073.1].
- Glycerol 3-phosphate + cis-hexadec-9-enoyl-[acyl-carrier protein] (n-C16:1) -> 1-hexadec-9-enoyl-sn-glycerol 3-phosphate + acyl carrier protein in the cytosol. glycerol-3-phosphate acyltransferase (C16:1) (EC 2.3.1.15), encoded by plsB [G370_RS0120495].
- 1-hexadec-9-enoyl-sn-glycerol 3-phosphate + cis-hexadec-9-enoyl-[acyl-carrier protein] (n-C16:1) -> acyl carrier protein + 1,2-dihexadec-9-enoyl-sn-glycerol 3-phosphate in the cytosol. 1-hexadec-7-enoyl-sn-glycerol 3-phosphate O-acyltransferase (n-C16:1) (EC 2.3.1.51), encoded by G370_RS0112085 or G370_RS0112085 [WP_010481067.1].
- CTP + H+ + 1,2-dihexadec-9-enoyl-sn-glycerol 3-phosphate -> CDP-1,2-dihexadec-9-enoylglycerol + Diphosphate in the cytosol. CDP-diacylglycerol synthetase (n-C16:1) (EC 2.7.7.41), encoded by G370_RS0102150 or G370_RS0102150 [WP_019659125.1] or G370_RS0112080 or G370_RS0112080 [WP_019660829.1].
- CDP-1,2-dihexadec-9-enoylglycerol + H2O -> CMP + 2 H+ + 1,2-dihexadec-9-enoyl-sn-glycerol 3-phosphate in the cytosol. CDP-Diacylglycerol pyrophostatase (n-C16:1) (EC 3.6.1.26), encoded by G370_RS0108495.
- CDP-1,2-dihexadec-9-enoylglycerol + Glycerol 3-phosphate -> CMP + H+ + Phosphatidylglycerophosphate (dihexadec-9-enoyl, n-C16:1) in the cytosol. Phosphatidylglycerol synthase (n-C16:1) (EC 2.7.8.5), encoded by G370_RS0112105 or pgsA [WP_010486073.1] or pgsA [G370_RS0101400].
- H2O + Phosphatidylglycerophosphate (dihexadec-9-enoyl, n-C16:1) -> Phosphatidylglycerol (dihexadec-9-enoyl, n-C16:1) + phosphate in the cytosol. phosphatidylglycerol phosphate phosphatase (n-C16:1) (EC 3.1.3.27), encoded by G370_RS0104530.
- CDP-1,2-dihexadec-9-enoylglycerol + L-serine -> CMP + H+ + phosphatidylserine (dihexadec-9-enoyl, n-C16:1) in the cytosol. Phosphatidylserine syntase (n-C16:1) (EC 2.7.8.8), encoded by G370_RS0108825 [WP_019660264.1] or G370_RS0108825 or pssA [G370_RS0112995] or pssA [WP_019660986.1].
- H+ + phosphatidylserine (dihexadec-9-enoyl, n-C16:1) -> CO2 + phosphatidylethanolamine (dihexadec-9enoyl, n-C16:1) in the cytosol. Phosphatidylserine decarboxylase (n-C16:1) (EC 4.1.1.65), encoded by asd [G370_RS0110795] or asd [WP_019660607.1].
- 1-hexadec-9-enoyl-sn-glycerol 3-phosphate + H2O -> Glycerol 3-phosphate + H+ + Hexadecenoate (n-C16:1) in the cytosol. Lysophospholipase L1 (2-acylglycerophosphotidate, n-C16:1) (EC 3.1.1.5), encoded by G370_RS0119415 [WP_019662073.1].
- Glycerol 3-phosphate + Octadecanoyl-ACP (n-C18:0ACP) -> 1-octadecanoyl-sn-glycerol 3-phosphate + acyl carrier protein in the cytosol. glycerol-3-phosphate acyltransferase (C18:0) (EC 2.3.1.15), encoded by plsB [G370_RS0120495].
- 1-octadecanoyl-sn-glycerol 3-phosphate + Stearoyl-CoA (n-C18:0CoA) -> CoA + 1,2-dioctadecanoyl-sn-glycerol 3-phosphate in the cytosol. stearoyl-1-acylglycerol-3-phosphate O-acyltransferase (EC 2.3.1.51), encoded by G370_RS0112085 or G370_RS0112085 [WP_010481067.1].
- CTP + H+ + 1,2-dioctadecanoyl-sn-glycerol 3-phosphate -> CDP-1,2-dioctadecanoylglycerol + Diphosphate in the cytosol. CDP-diacylglycerol synthetase (n-C18:0) (EC 2.7.7.41), encoded by G370_RS0112080 [WP_019660829.1] or G370_RS0112080 or G370_RS0102150 [WP_019659125.1] or G370_RS0102150.
- CDP-1,2-dioctadecanoylglycerol + H2O -> CMP + 2 H+ + 1,2-dioctadecanoyl-sn-glycerol 3-phosphate in the cytosol. CDP-Diacylglycerol pyrophostatase (n-C18:0) (EC 3.6.1.26), encoded by G370_RS0108495.
- CDP-1,2-dioctadecanoylglycerol + Glycerol 3-phosphate -> CMP + H+ + Phosphatidylglycerophosphate (dioctadecanoyl, n-C18:0) in the cytosol. Phosphatidylglycerol synthase (n-C18:0) (EC 2.7.8.5), encoded by pgsA [G370_RS0101400] or pgsA [WP_010486073.1] or G370_RS0112105.
- H2O + Phosphatidylglycerophosphate (dioctadecanoyl, n-C18:0) -> Phosphatidylglycerol (dioctadecanoyl, n-C18:0) + phosphate in the cytosol. phosphatidylglycerol phosphate phosphatase (n-C18:0) (EC 3.1.3.27), encoded by G370_RS0104530.
- CDP-1,2-dioctadecanoylglycerol + L-serine -> CMP + H+ + phosphatidylserine (dioctadecanoyl, n-C18:0) in the cytosol. Phosphatidylserine syntase (n-C18:0) (EC 2.7.8.8), encoded by G370_RS0108825 [WP_019660264.1] or pssA [G370_RS0112995] or G370_RS0108825 or pssA [WP_019660986.1].
- H+ + phosphatidylserine (dioctadecanoyl, n-C18:0) -> CO2 + phosphatidylethanolamine (dioctadecanoyl, n-C18:0) in the cytosol. Phosphatidylserine decarboxylase (n-C18:0) (EC 4.1.1.65), encoded by asd [WP_019660607.1] or asd [G370_RS0110795].
- 1-octadecanoyl-sn-glycerol 3-phosphate + Octadecanoyl-ACP (n-C18:0ACP) -> acyl carrier protein + 1,2-dioctadecanoyl-sn-glycerol 3-phosphate in the cytosol. 1-octadecanoyl-sn-glycerol 3-phosphate O-acyltransferase (n-C18:0) (EC 2.3.1.51), encoded by G370_RS0112085 [WP_010481067.1] or G370_RS0112085.
- 1-octadecanoyl-sn-glycerol 3-phosphate + H2O -> Glycerol 3-phosphate + H+ + octadecanoate (n-C18:0) in the cytosol. Lysophospholipase L1 (2-acylglycerophosphotidate, n-C18:0) (EC 3.1.1.5), encoded by G370_RS0119415 [WP_019662073.1].
- Glycerol 3-phosphate + cis-octadec-11-enoyl-[acyl-carrier protein] (n-C18:1) -> 1-octadec-11-enoyl-sn-glycerol 3-phosphate + acyl carrier protein in the cytosol. glycerol-3-phosphate acyltransferase (C18:1) (EC 2.3.1.15), encoded by plsB [G370_RS0120495].
- 1-octadec-11-enoyl-sn-glycerol 3-phosphate + cis-octadec-11-enoyl-[acyl-carrier protein] (n-C18:1) -> acyl carrier protein + 1,2-dioctadec-11-enoyl-sn-glycerol 3-phosphate in the cytosol. 1-octadec-7-enoyl-sn-glycerol 3-phosphate O-acyltransferase (n-C18:1) (EC 2.3.1.51), encoded by G370_RS0112085 [WP_010481067.1] or G370_RS0112085.
- CTP + H+ + 1,2-dioctadec-11-enoyl-sn-glycerol 3-phosphate -> CDP-1,2-dioctadec-11-enoylglycerol + Diphosphate in the cytosol. CDP-diacylglycerol synthetase (n-C18:1) (EC 2.7.7.41), encoded by G370_RS0102150 or G370_RS0102150 [WP_019659125.1] or G370_RS0112080 or G370_RS0112080 [WP_019660829.1].
- CDP-1,2-dioctadec-11-enoylglycerol + H2O -> CMP + 2 H+ + 1,2-dioctadec-11-enoyl-sn-glycerol 3-phosphate in the cytosol. CDP-Diacylglycerol pyrophostatase (n-C18:1) (EC 3.6.1.26), encoded by G370_RS0108495.
- CDP-1,2-dioctadec-11-enoylglycerol + Glycerol 3-phosphate -> CMP + H+ + Phosphatidylglycerophosphate (dioctadec-11-enoyl, n-C18:1) in the cytosol. Phosphatidylglycerol synthase (n-C18:1) (EC 2.7.8.5), encoded by pgsA [WP_010486073.1] or G370_RS0112105 or pgsA [G370_RS0101400].
- H2O + Phosphatidylglycerophosphate (dioctadec-11-enoyl, n-C18:1) -> Phosphatidylglycerol (dioctadec-11-enoyl, n-C18:1) + phosphate in the cytosol. phosphatidylglycerol phosphate phosphatase (n-C18:1) (EC 3.1.3.27), encoded by G370_RS0104530.
- CDP-1,2-dioctadec-11-enoylglycerol + L-serine -> CMP + H+ + phosphatidylserine (dioctadec-11-enoyl, n-C18:1) in the cytosol. Phosphatidylserine syntase (n-C18:1) (EC 2.7.8.8), encoded by G370_RS0108825 [WP_019660264.1] or pssA [WP_019660986.1] or G370_RS0108825 or pssA [G370_RS0112995].
- H+ + phosphatidylserine (dioctadec-11-enoyl, n-C18:1) -> CO2 + phosphatidylethanolamine (dioctadec-11-enoyl, n-C18:1) in the cytosol. Phosphatidylserine decarboxylase (n-C18:1) (EC 4.1.1.65), encoded by asd [WP_019660607.1] or asd [G370_RS0110795].
- 1-octadec-11-enoyl-sn-glycerol 3-phosphate + H2O -> Glycerol 3-phosphate + H+ + octadecenoate (n-C18:1) in the cytosol. Lysophospholipase L1 (2-acylglycerophosphotidate, n-C18:1) (EC 3.1.1.5), encoded by G370_RS0119415 [WP_019662073.1].
- fa4coa,Anteiso-C15:0 CoA Anteisopentadecanoyl-CoA + Glycerol 3-phosphate + H+ -> 1-anteisopentadecanoyl-sn-glycerol 3-phosphate (12-methyl-tetradecanoyl, anteiso-C15) + CoA in the cytosol. anteisopentadecanoyl-glycerol-3-phosphate O-acyltransferase (EC 2.3.1.15), encoded by plsB [G370_RS0120495].
- 1-anteisopentadecanoyl-sn-glycerol 3-phosphate (12-methyl-tetradecanoyl, anteiso-C15) + fa4coa,Anteiso-C15:0 CoA Anteisopentadecanoyl-CoA -> CoA + H+ + 1,2-dianteisopentadecanoyl-sn-glycerol 3-phosphate (12-methyl-tetradecanoyl, anteiso-C15) in the cytosol. anteisopentadecanoyl-1-acylglycerol-3-phosphate O-acyltransferase (EC 2.3.1.51), encoded by G370_RS0112085 [WP_010481067.1] or G370_RS0112085.
- CTP + H+ + 1,2-dianteisopentadecanoyl-sn-glycerol 3-phosphate (12-methyl-tetradecanoyl, anteiso-C15) -> CDP-1,2-dianteisopentadecanoylglycerol (12-methyl-tetradecanoyl, anteiso-C15) + Diphosphate in the cytosol. anteisopentadecanoyl-phosphatidate cytidylyltransferase (EC 2.7.7.41), encoded by G370_RS0102150 or G370_RS0112080 [WP_019660829.1] or G370_RS0102150 [WP_019659125.1] or G370_RS0112080.
- CDP-1,2-dianteisopentadecanoylglycerol (12-methyl-tetradecanoyl, anteiso-C15) + Glycerol 3-phosphate -> CMP + H+ + Phosphatidylglycerophosphate (12-methyl-tetradecanoyl, anteiso-C15) in the cytosol. anteisopentadecanoyl-CDPdiacylglycerolsn-glycerol-3-phosphate 3-phosphatidyltransferase (EC 2.7.8.5), encoded by G370_RS0112105 or pgsA [WP_010486073.1] or pgsA [G370_RS0101400].
- H2O + Phosphatidylglycerophosphate (12-methyl-tetradecanoyl, anteiso-C15) -> Phosphatidylglycerol (12-methyl-tetradecanoyl, anteiso-C15) + phosphate in the cytosol. anteisopentadecanoyl-Phosphatidylglycerophosphate phosphohydrolase (EC 3.1.3.27), encoded by G370_RS0104530.
- CDP-1,2-dianteisopentadecanoylglycerol (12-methyl-tetradecanoyl, anteiso-C15) + L-serine -> CMP + H+ + Phosphatidylserine (12-methyl-tetradecanoyl, anteiso-C15) in the cytosol. anteisopentadecanoyl-CDPdiacylglycerol-serine O-phosphatidyltransferase (EC 2.7.8.8), encoded by pssA [WP_019660986.1] or pssA [G370_RS0112995] or G370_RS0108825 or G370_RS0108825 [WP_019660264.1].
- H+ + Phosphatidylserine (12-methyl-tetradecanoyl, anteiso-C15) -> CO2 + Phosphatidylethanolamine (12-methyl-tetradecanoyl, anteiso-C15) in the cytosol. anteisopentadecanoyl-phosphatidylserine decarboxylase (EC 4.1.1.65), encoded by asd [G370_RS0110795] or asd [WP_019660607.1].
- fa12coa,Anteiso-C17:0 CoA Anteisoheptadecanoyl-CoA + Glycerol 3-phosphate -> 1-anteisoheptadecanoyl-sn-glycerol 3-phosphate (14-methyl-hexadecanoyl, anteiso-C17) + CoA in the cytosol. anteisoheptadecanoyl-glycerol-3-phosphate O-acyltransferase (EC 2.3.1.15), encoded by plsB [G370_RS0120495].
- 1-anteisoheptadecanoyl-sn-glycerol 3-phosphate (14-methyl-hexadecanoyl, anteiso-C17) + fa12coa,Anteiso-C17:0 CoA Anteisoheptadecanoyl-CoA -> CoA + 1,2-dianteisoheptadecanoyl-sn-glycerol 3-phosphate (14-methyl-hexadecanoyl, anteiso-C17) in the cytosol. anteisoheptadecanoyl-1-acylglycerol-3-phosphate O-acyltransferase (EC 2.3.1.51), encoded by G370_RS0112085 or G370_RS0112085 [WP_010481067.1].
- CTP + H+ + 1,2-dianteisoheptadecanoyl-sn-glycerol 3-phosphate (14-methyl-hexadecanoyl, anteiso-C17) -> CDP-1,2-dianteisoheptadecanoylglycerol (14-methyl-hexadecanoyl, anteiso-C17) + Diphosphate in the cytosol. anteisoheptadecanoyl-phosphatidate cytidylyltransferase (EC 2.7.7.41), encoded by G370_RS0102150 [WP_019659125.1] or G370_RS0112080 or G370_RS0112080 [WP_019660829.1] or G370_RS0102150.
- CDP-1,2-dianteisoheptadecanoylglycerol (14-methyl-hexadecanoyl, anteiso-C17) + Glycerol 3-phosphate -> CMP + H+ + Phosphatidylglycerophosphate (14-methyl-hexadecanoyl, anteiso-C17) in the cytosol. anteisoheptadecanoyl-CDPdiacylglycerolsn-glycerol-3-phosphate 3-phosphatidyltransferase (EC 2.7.8.5), encoded by pgsA [WP_010486073.1] or G370_RS0112105 or pgsA [G370_RS0101400].
- H2O + Phosphatidylglycerophosphate (14-methyl-hexadecanoyl, anteiso-C17) -> Phosphatidylglycerol (14-methyl-hexadecanoyl, anteiso-C17) + phosphate in the cytosol. anteisoheptadecanoyl-Phosphatidylglycerophosphate phosphohydrolase (EC 3.1.3.27), encoded by G370_RS0104530.
- CDP-1,2-dianteisoheptadecanoylglycerol (14-methyl-hexadecanoyl, anteiso-C17) + L-serine -> CMP + H+ + Phosphatidylserine (14-methyl-hexadecanoyl, anteiso-C17) in the cytosol. anteisoheptadecanoyl-CDPdiacylglycerol-serine O-phosphatidyltransferase (EC 2.7.8.8), encoded by G370_RS0108825 [WP_019660264.1] or G370_RS0108825 or pssA [G370_RS0112995] or pssA [WP_019660986.1].
- H+ + Phosphatidylserine (14-methyl-hexadecanoyl, anteiso-C17) -> CO2 + Phosphatidylethanolamine (14-methyl-hexadecanoyl, anteiso-C17) in the cytosol. anteisoheptadecanoyl-phosphatidylserine decarboxylase (EC 4.1.1.65), encoded by asd [G370_RS0110795] or asd [WP_019660607.1].

Subsystem: Glycerophospholipid metabolism